Organism: Mus musculus (translated from human by orthology)
Evidence: text mining, prediction, high-throughput screens or automatic expansion of pathway diagrams; not curated as such by hand

Text-mined or predicted regulation:
- Ets2 (Protein C-ets-2) induces transcription of [this gene product] [ExTRI; PMID 22740135]
- Transcription factors without a cited paper, each regulates transcription of [this gene product]: Ep300, Zbtb33 [ENCODE-distal]

Target: C1qtnf5
Identifier: Q8K479
Protein name: Complement C1q tumor necrosis factor-related protein 5